Organism: Triticum turgidum
Source: MapMan bin assignment (PLAZA 5.0)

Genes assigned to this bin (4):
TRITD2Av1G022110, TRITD3Bv1G076210, TRITD5Bv1G100870, TRITD7Bv1G093570

MapMan bin: Protein biosynthesis > organelle machinery > plastidial ribosome > large ribosomal subunit proteome > component psRPL33
Identifier: 17.7.2.1.28
Parent bin: Protein biosynthesis > organelle machinery > plastidial ribosome > large ribosomal subunit proteome
